Organism: Eucalyptus grandis
Source: PlantRegMap
Method: promoter scan with the factor's binding motif, no further support

Genes with the motif in their promoter (660):
Eucgr.A00120 Eucgr.A00193 Eucgr.A00194 Eucgr.A00285 Eucgr.A00473 Eucgr.A01017 Eucgr.A01033 Eucgr.A01044 Eucgr.A01081 Eucgr.A01112 Eucgr.A01115 Eucgr.A01150 Eucgr.A01168 Eucgr.A01180 Eucgr.A01182 Eucgr.A01243 Eucgr.A01287 Eucgr.A01398 Eucgr.A01502 Eucgr.A01536 Eucgr.A01551 Eucgr.A01553 Eucgr.A01560 Eucgr.A01579 Eucgr.A01622
Eucgr.A01634 Eucgr.A01669 Eucgr.A01775 Eucgr.A01832 Eucgr.A01858 Eucgr.A01994 Eucgr.A02008 Eucgr.A02010 Eucgr.A02044 Eucgr.A02098 Eucgr.A02291 Eucgr.A02367 Eucgr.A02404 Eucgr.A02425 Eucgr.A02465 Eucgr.A02474 Eucgr.A02539 Eucgr.A02540 Eucgr.A02722 Eucgr.A02804 Eucgr.A02872 Eucgr.B00005 Eucgr.B00050 Eucgr.B00094 Eucgr.B00444
Eucgr.B00459 Eucgr.B00479 Eucgr.B00633 Eucgr.B00677 Eucgr.B00984 Eucgr.B01008 Eucgr.B01051 Eucgr.B01069 Eucgr.B01241 Eucgr.B01243 Eucgr.B01246 Eucgr.B01250 Eucgr.B01266 Eucgr.B01413 Eucgr.B01437 Eucgr.B01495 Eucgr.B01574 Eucgr.B01618 Eucgr.B01673 Eucgr.B01695 Eucgr.B01739 Eucgr.B01813 Eucgr.B01896 Eucgr.B01915 Eucgr.B01930
Eucgr.B02038 Eucgr.B02189 Eucgr.B02255 Eucgr.B02390 Eucgr.B02391 Eucgr.B02398 Eucgr.B02460 Eucgr.B02619 Eucgr.B02723 Eucgr.B02743 Eucgr.B02870 Eucgr.B02899 Eucgr.B02936 Eucgr.B03110 Eucgr.B03205 Eucgr.B03231 Eucgr.B03347 Eucgr.B03361 Eucgr.B03419 Eucgr.B03510 Eucgr.B03560 Eucgr.B03606 Eucgr.B03632 Eucgr.B03680 Eucgr.B03682
Eucgr.B03705 Eucgr.B03861 Eucgr.B03897 Eucgr.B03984 Eucgr.B04030 Eucgr.C00071 Eucgr.C00195 Eucgr.C00370 Eucgr.C00481 Eucgr.C00513 Eucgr.C00664 Eucgr.C00666 Eucgr.C00777 Eucgr.C00785 Eucgr.C00847 Eucgr.C00859 Eucgr.C00891 Eucgr.C00895 Eucgr.C00933 Eucgr.C01050 Eucgr.C01051 Eucgr.C01056 Eucgr.C01113 Eucgr.C01179 Eucgr.C01218
Eucgr.C01230 Eucgr.C01409 Eucgr.C01437 Eucgr.C01443 Eucgr.C01487 Eucgr.C01596 Eucgr.C01642 Eucgr.C01731 Eucgr.C01815 Eucgr.C01940 Eucgr.C02037 Eucgr.C02072 Eucgr.C02152 Eucgr.C02171 Eucgr.C02181 Eucgr.C02248 Eucgr.C02315 Eucgr.C02322 Eucgr.C02381 Eucgr.C02518 Eucgr.C02540 Eucgr.C02666 Eucgr.C03056 Eucgr.C03071 Eucgr.C03125
Eucgr.C03164 Eucgr.C03181 Eucgr.C03274 Eucgr.C03295 Eucgr.C03399 Eucgr.C03581 Eucgr.C03599 Eucgr.C03618 Eucgr.C03674 Eucgr.C03720 Eucgr.C03833 Eucgr.C03847 Eucgr.C03935 Eucgr.C04025 Eucgr.C04070 Eucgr.C04358 Eucgr.C04421 Eucgr.D00095 Eucgr.D00146 Eucgr.D00192 Eucgr.D00295 Eucgr.D00532 Eucgr.D00682 Eucgr.D00974 Eucgr.D00978
Eucgr.D01088 Eucgr.D01184 Eucgr.D01192 Eucgr.D01264 Eucgr.D01270 Eucgr.D01271 Eucgr.D01283 Eucgr.D01361 Eucgr.D01492 Eucgr.D01505 Eucgr.D01506 Eucgr.D01673 Eucgr.D01779 Eucgr.D01796 Eucgr.D01807 Eucgr.D01930 Eucgr.D01951 Eucgr.D01954 Eucgr.D02015 Eucgr.D02024 Eucgr.D02073 Eucgr.D02137 Eucgr.D02187 Eucgr.D02240 Eucgr.D02258
Eucgr.D02266 Eucgr.D02285 Eucgr.D02288 Eucgr.D02404 Eucgr.D02500 Eucgr.E00001 Eucgr.E00003 Eucgr.E00163 Eucgr.E00174 Eucgr.E00272 Eucgr.E00296 Eucgr.E00300 Eucgr.E00336 Eucgr.E00371 Eucgr.E00391 Eucgr.E00402 Eucgr.E00504 Eucgr.E00555 Eucgr.E00567 Eucgr.E00765 Eucgr.E00889 Eucgr.E01001 Eucgr.E01027 Eucgr.E01203 Eucgr.E01264
Eucgr.E01649 Eucgr.E01664 Eucgr.E01696 Eucgr.E01804 Eucgr.E02336 Eucgr.E02345 Eucgr.E02451 Eucgr.E02541 Eucgr.E02548 Eucgr.E02566 Eucgr.E02594 Eucgr.E02882 Eucgr.E02887 Eucgr.E02956 Eucgr.E02976 Eucgr.E02988 Eucgr.E03245 Eucgr.E03276 Eucgr.E03340 Eucgr.E03406 Eucgr.E03444 Eucgr.E03545 Eucgr.E03688 Eucgr.E03739 Eucgr.E03757
Eucgr.E03847 Eucgr.E03920 Eucgr.E03959 Eucgr.E04073 Eucgr.E04076 Eucgr.E04087 Eucgr.E04125 Eucgr.E04130 Eucgr.E04151 Eucgr.E04213 Eucgr.E04241 Eucgr.E04277 Eucgr.E04293 Eucgr.E04307 Eucgr.F00020 Eucgr.F00029 Eucgr.F00036 Eucgr.F00137 Eucgr.F00245 Eucgr.F00327 Eucgr.F00342 Eucgr.F00426 Eucgr.F00431 Eucgr.F00499 Eucgr.F00571
Eucgr.F00583 Eucgr.F00634 Eucgr.F00651 Eucgr.F00759 Eucgr.F00767 Eucgr.F01082 Eucgr.F01128 Eucgr.F01188 Eucgr.F01189 Eucgr.F01190 Eucgr.F01224 Eucgr.F01415 Eucgr.F01425 Eucgr.F01466 Eucgr.F01474 Eucgr.F01522 Eucgr.F01592 Eucgr.F01593 Eucgr.F01713 Eucgr.F01757 Eucgr.F01812 Eucgr.F01970 Eucgr.F02124 Eucgr.F02131 Eucgr.F02206
Eucgr.F02270 Eucgr.F02271 Eucgr.F02313 Eucgr.F02585 Eucgr.F02658 Eucgr.F02898 Eucgr.F02921 Eucgr.F02962 Eucgr.F03062 Eucgr.F03166 Eucgr.F03210 Eucgr.F03317 Eucgr.F03336 Eucgr.F03354 Eucgr.F03445 Eucgr.F03566 Eucgr.F03673 Eucgr.F03704 Eucgr.F03753 Eucgr.F03759 Eucgr.F04026 Eucgr.F04032 Eucgr.F04109 Eucgr.F04238 Eucgr.F04247
Eucgr.F04294 Eucgr.F04300 Eucgr.F04401 Eucgr.G00012 Eucgr.G00038 Eucgr.G00109 Eucgr.G00255 Eucgr.G00260 Eucgr.G00365 Eucgr.G00372 Eucgr.G00431 Eucgr.G00477 Eucgr.G00557 Eucgr.G00574 Eucgr.G00771 Eucgr.G00819 Eucgr.G00963 Eucgr.G01073 Eucgr.G01074 Eucgr.G01077 Eucgr.G01097 Eucgr.G01234 Eucgr.G01343 Eucgr.G01348 Eucgr.G01350
Eucgr.G01368 Eucgr.G01375 Eucgr.G01507 Eucgr.G01536 Eucgr.G01647 Eucgr.G01822 Eucgr.G01985 Eucgr.G01994 Eucgr.G02007 Eucgr.G02133 Eucgr.G02159 Eucgr.G02204 Eucgr.G02208 Eucgr.G02210 Eucgr.G02223 Eucgr.G02259 Eucgr.G02416 Eucgr.G02483 Eucgr.G02496 Eucgr.G02634 Eucgr.G02640 Eucgr.G02667 Eucgr.G02679 Eucgr.G02738 Eucgr.G02885
Eucgr.G03062 Eucgr.G03094 Eucgr.G03119 Eucgr.G03219 Eucgr.G03367 Eucgr.H00206 Eucgr.H00260 Eucgr.H00387 Eucgr.H00599 Eucgr.H00828 Eucgr.H00906 Eucgr.H00917 Eucgr.H00969 Eucgr.H00972 Eucgr.H00982 Eucgr.H01022 Eucgr.H01081 Eucgr.H01440 Eucgr.H01561 Eucgr.H01612 Eucgr.H01613 Eucgr.H01687 Eucgr.H01754 Eucgr.H01825 Eucgr.H01875
Eucgr.H02144 Eucgr.H02154 Eucgr.H02216 Eucgr.H02281 Eucgr.H02426 Eucgr.H02464 Eucgr.H02498 Eucgr.H02502 Eucgr.H02557 Eucgr.H02590 Eucgr.H02629 Eucgr.H02708 Eucgr.H02776 Eucgr.H02866 Eucgr.H02875 Eucgr.H02903 Eucgr.H02930 Eucgr.H02942 Eucgr.H02948 Eucgr.H03005 Eucgr.H03020 Eucgr.H03029 Eucgr.H03053 Eucgr.H03248 Eucgr.H03252
Eucgr.H03289 Eucgr.H03319 Eucgr.H03333 Eucgr.H03423 Eucgr.H03726 Eucgr.H03735 Eucgr.H03738 Eucgr.H03784 Eucgr.H03917 Eucgr.H03919 Eucgr.H03994 Eucgr.H04080 Eucgr.H04109 Eucgr.H04110 Eucgr.H04139 Eucgr.H04150 Eucgr.H04418 Eucgr.H04426 Eucgr.H04526 Eucgr.H04605 Eucgr.H04606 Eucgr.H04640 Eucgr.H04723 Eucgr.H04762 Eucgr.H04785
Eucgr.H04891 Eucgr.H04947 Eucgr.H04983 Eucgr.H05060 Eucgr.I00057 Eucgr.I00083 Eucgr.I00191 Eucgr.I00255 Eucgr.I00403 Eucgr.I00408 Eucgr.I00469 Eucgr.I00573 Eucgr.I00626 Eucgr.I00697 Eucgr.I00715 Eucgr.I00763 Eucgr.I00765 Eucgr.I00783 Eucgr.I00789 Eucgr.I00855 Eucgr.I00887 Eucgr.I00991 Eucgr.I01095 Eucgr.I01097 Eucgr.I01099
Eucgr.I01257 Eucgr.I01298 Eucgr.I01300 Eucgr.I01458 Eucgr.I01510 Eucgr.I01560 Eucgr.I01631 Eucgr.I01747 Eucgr.I01764 Eucgr.I01916 Eucgr.I01932 Eucgr.I01936 Eucgr.I01985 Eucgr.I01990 Eucgr.I02108 Eucgr.I02134 Eucgr.I02190 Eucgr.I02227 Eucgr.I02502 Eucgr.I02539 Eucgr.I02665 Eucgr.I02771 Eucgr.I02792 Eucgr.I02793 Eucgr.I02801
Eucgr.J00023 Eucgr.J00031 Eucgr.J00084 Eucgr.J00133 Eucgr.J00292 Eucgr.J00297 Eucgr.J00356 Eucgr.J00537 Eucgr.J00583 Eucgr.J00942 Eucgr.J00982 Eucgr.J01033 Eucgr.J01038 Eucgr.J01119 Eucgr.J01159 Eucgr.J01225 Eucgr.J01233 Eucgr.J01303 Eucgr.J01417 Eucgr.J01543 Eucgr.J01554 Eucgr.J01566 Eucgr.J01644 Eucgr.J01666 Eucgr.J01678
Eucgr.J01693 Eucgr.J01706 Eucgr.J01707 Eucgr.J01712 Eucgr.J01745 Eucgr.J01779 Eucgr.J01788 Eucgr.J01790 Eucgr.J01947 Eucgr.J01972 Eucgr.J01985 Eucgr.J02038 Eucgr.J02094 Eucgr.J02095 Eucgr.J02182 Eucgr.J02193 Eucgr.J02261 Eucgr.J02358 Eucgr.J02369 Eucgr.J02393 Eucgr.J02491 Eucgr.J02533 Eucgr.J02603 Eucgr.J02609 Eucgr.J02654
Eucgr.J02661 Eucgr.J02771 Eucgr.J02799 Eucgr.J02844 Eucgr.J02936 Eucgr.J02937 Eucgr.J02991 Eucgr.J03186 Eucgr.K00038 Eucgr.K00189 Eucgr.K00205 Eucgr.K00280 Eucgr.K00300 Eucgr.K00543 Eucgr.K00577 Eucgr.K00589 Eucgr.K00660 Eucgr.K00672 Eucgr.K00698 Eucgr.K00785 Eucgr.K00814 Eucgr.K00931 Eucgr.K00951 Eucgr.K00957 Eucgr.K01010
Eucgr.K01127 Eucgr.K01128 Eucgr.K01142 Eucgr.K01264 Eucgr.K01266 Eucgr.K01314 Eucgr.K01318 Eucgr.K01395 Eucgr.K01410 Eucgr.K01507 Eucgr.K01696 Eucgr.K01787 Eucgr.K01807 Eucgr.K01924 Eucgr.K02004 Eucgr.K02173 Eucgr.K02192 Eucgr.K02244 Eucgr.K02302 Eucgr.K02322 Eucgr.K02383 Eucgr.K02398 Eucgr.K02409 Eucgr.K02539 Eucgr.K02572
Eucgr.K02664 Eucgr.K02813 Eucgr.K02990 Eucgr.K03055 Eucgr.K03062 Eucgr.K03081 Eucgr.K03092 Eucgr.K03129 Eucgr.K03186 Eucgr.K03396 Eucgr.K03405 Eucgr.K03449 Eucgr.K03466 Eucgr.K03563 Eucgr.K03610 Eucgr.L00069 Eucgr.L00169 Eucgr.L00180 Eucgr.L00321 Eucgr.L00332 Eucgr.L00394 Eucgr.L00719 Eucgr.L00747 Eucgr.L00777 Eucgr.L00827
Eucgr.L00848 Eucgr.L00936 Eucgr.L00990 Eucgr.L01056 Eucgr.L01119 Eucgr.L01215 Eucgr.L01297 Eucgr.L01310 Eucgr.L01482 Eucgr.L01545 Eucgr.L01604 Eucgr.L01620 Eucgr.L01668 Eucgr.L01689 Eucgr.L01731 Eucgr.L01882 Eucgr.L01980 Eucgr.L02049 Eucgr.L02129 Eucgr.L02201 Eucgr.L02202 Eucgr.L02308 Eucgr.L02372 Eucgr.L02426 Eucgr.L02537
Eucgr.L02620 Eucgr.L02695 Eucgr.L02712 Eucgr.L02852 Eucgr.L02860 Eucgr.L02930 Eucgr.L02955 Eucgr.L03076 Eucgr.L03451 Eucgr.L03628

Regulon: Eucgr.F02327 targets
